D-Amino acid metabolism - Quatrionicoccus australiensis
KEGG pathway qau00470
Organism: Quatrionicoccus australiensis (Prokaryotes > Bacteria > Betaproteobacteria > Quatrionicoccus)
Projected from a reference pathway through KEGG orthologs, so not all of it need apply to this organism.
Class: Metabolism > Metabolism of other amino acids

## Reactions
- D-Ornithine <=> 5-Amino-2-oxopentanoic acid. D-Ornithine + 2-Oxo acid <=> 5-Amino-2-oxopentanoic acid + D-Amino acid (R02459, EC 2.6.1.21). Catalysed by D-alanine transaminase: KI612_01465.
- D-Arginine <=> 5-Guanidino-2-oxopentanoate. D-Arginine + 2-Oxo acid <=> 5-Guanidino-2-oxopentanoate + D-Amino acid (R02924, EC 2.6.1.21). Catalysed by D-alanine transaminase: KI612_01465.
- L-Alanine <=> D-Alanine (R00401, EC 5.1.1.1). Catalysed by alanine racemase: alr (KI612_09130).
- D-Alanine <=> Pyruvate. D-Alanine + 2-Oxoglutarate <=> Pyruvate + D-Glutamate (R01148, EC 2.6.1.21). Catalysed by D-alanine transaminase: KI612_01465.
- D-Alanine => D-Alanyl-D-alanine. ATP + 2 D-Alanine <=> ADP + Orthophosphate + D-Alanyl-D-alanine (R01150, EC 6.3.2.4). Catalysed by D-alanine-D-alanine ligase: KI612_16945.
- D-Alanine <=> Pyruvate. D-Amino acid + Pyruvate <=> 2-Oxo acid + D-Alanine (R01344, EC 2.6.1.21). Catalysed by D-alanine transaminase: KI612_01465.
- D-Glutamine => D-Glutamate. D-Glutamine + H2O <=> D-Glutamate + Ammonia (R01579, EC 3.5.1.38). Catalysed by glutamin-(asparagin-)ase: KI612_08430.
- D-Glutamate => UDP-N-acetylmuramoyl-L-alanyl-D-glutamate. ATP + UDP-N-acetylmuramoyl-L-alanine + D-Glutamate <=> ADP + Orthophosphate + UDP-N-acetylmuramoyl-L-alanyl-D-glutamate (R02783, EC 6.3.2.9). Catalysed by UDP-N-acetylmuramoylalanine--D-glutamate ligase: murD (KI612_16965).
- L-Glutamate <=> D-Glutamate (R00260, EC 5.1.1.3). Catalysed by glutamate racemase: murI (KI612_06000).
- D-Phenylalanine => Phenylpyruvate. D-Phenylalanine + H2O + Quinone <=> Phenylpyruvate + Ammonia + Hydroquinone (R01374, EC 1.4.5.1). Catalysed by D-amino-acid dehydrogenase: KI612_18165.
- D-Phenylalanine <=> Phenylpyruvate. D-Phenylalanine + 2-Oxoglutarate <=> Phenylpyruvate + D-Glutamate (R01582, EC 2.6.1.21). Catalysed by D-alanine transaminase: KI612_01465.
- LL-2,6-Diaminoheptanedioate <=> meso-2,6-Diaminoheptanedioate (R02735, EC 5.1.1.7). Catalysed by diaminopimelate epimerase: dapF (KI612_00890).
- meso-2,6-Diaminoheptanedioate => L-Lysine. meso-2,6-Diaminoheptanedioate <=> L-Lysine + CO2 (R00451, EC 4.1.1.20). Catalysed by diaminopimelate decarboxylase: lysA (KI612_00965), lysA (KI612_07965).
- D-Lysine => 6-Amino-2-oxohexanoate. D-Lysine + 2-Oxo acid <=> 6-Amino-2-oxohexanoate + D-Amino acid (R02851, EC 2.6.1.21). Catalysed by D-alanine transaminase: KI612_01465.
